# spinocerebellar ataxia 29

Organism: Mus musculus
Source: Rat Genome Database disease ontology annotations
Evidence codes: ISO sequence orthology

An autosomal dominant cerebellar ataxia that is characterized by progressive ataxia, intellectual disability, dysarthria and ophthalmoplegia, and has material basis in mutation in the ITPR1 gene.

Genes annotated directly (1):
- Itpr1 (inositol 1,4,5-trisphosphate receptor 1): ISO from OMIM; ISO from ClinVar PMID:10664581; ISO from CTD PMID:22986007

Identifier: DOID:0050978
Synonyms: ACV; aplasia of cerebellar vermis; CEREBELLAR ATAXIA, CONGENITAL NONPROGRESSIVE, AUTOSOMAL DOMINANT; cerebellar ataxia, early-onset, nonprogressive; cerebellar vermis aplasia; CNPCA
Parent terms: is a autosomal dominant cerebellar ataxia
